Toll and Imd signaling pathway - Puma concolor (puma)
KEGG pathway pcoo04624
Organism: Puma concolor (puma) (Eukaryotes > Animals > Mammals > Carnivora)
Derived from the reference map by orthology, which does not show that the pathway is active here.
Class: Organismal Systems > Immune system

Insects, such as Drosophila, have evolved complex mechanisms to combat microbial infection. TOLL and IMD pathways are responsible for the immune response that functions through the production of antimicrobial peptides (AMPs). The TOLL pathway mainly detects fungi, Gram-positive bacteria and virulence factors (proteases et al.). Activation of the TOLL pathway results in degradation of Cactus and localization of Dorsal and Dif to the nucleus. On the other hand, the IMD pathway responses to Gram-negative bacteria and leads to the activation of Relish. Dorsal, Dif and Relish induce the transcriptional up-regulation of AMPs in the nucleus.

## Interactions and regulation (reference wiring, genes placed by orthology)
* IRAK4 binds MYD88 and IRAK1.
* IRAK1 phosphorylates NFKBIA.
* NFKBIA binds REL.
* BTRC/FBXW11 activates NFKBIA by ubiquitination.
* DUOX1/DUOX2 activates Hydrogen peroxide.
* MAP3K4 activates MAP2K3 by phosphorylation.
* MAP2K3 activates MAPK13/MAPK14/MAPK12 by phosphorylation.
* MAPK13/MAPK14/MAPK12 activates ATF2 by phosphorylation.
* UBE2D1/UBE2D3/UBE2D2 binds UBE2V2 group (UBE2V2, UBE2V1, 112856945 [UBE2V], 112856946 [UBE2V], 112872174 [UBE2V]) and BIRC2/112865900 [BIRC2_3].
* UBE2V2 group binds UBE2N.
* BIRC2/112865900 [BIRC2_3] binds UBE2N.
* BIRC2/112865900 [BIRC2_3] binds CASP8 (ubiquitination).
* CASP8 binds FADD.
* MAP3K7 binds TAB2.
* IKBKB activates NFKB1 by phosphorylation.
* FAF1 inhibits NFKB1.

## Genes
* PGLYRP2 (112852351): peptidoglycan recognition protein [K01446]
* 112860879: peptidoglycan recognition protein [K01446]
* PGLYRP3 (112865441): peptidoglycan recognition protein [K01446]
* FADD (112851989): FAS-associated death domain protein [K02373]
* NFKB1 (112858048): nuclear factor NF-kappa-B p105 subunit isoform X1 [K02580]
* BTRC (112854311): F-box/WD repeat-containing protein 1A [K03362]
* FBXW11 (112861536): F-box/WD repeat-containing protein 11 isoform X1 [K03362]
* CASP8 (112871959): caspase-8 [K04398; EC 3.4.22.61]
* TAB2 (112862397): TGF-beta-activated kinase 1 and MAP3K7-binding protein 2 [K04404]
* MAP3K7 (112861992): mitogen-activated protein kinase kinase kinase 7 isoform X1 [K04427; EC 2.7.11.25]
* MAP3K4 (112862214): mitogen-activated protein kinase kinase kinase 4 [K04428; EC 2.7.11.25]
* MAP2K3 (112857077): dual specificity mitogen-activated protein kinase kinase 3 [K04432; EC 2.7.12.2]
* MAPK8 (112854846): mitogen-activated protein kinase 8 isoform X1 [K04440; EC 2.7.11.24]
* MAPK10 (112859092): mitogen-activated protein kinase 10 isoform X1 [K04440; EC 2.7.11.24]
* MAPK9 (112861322): mitogen-activated protein kinase 9 isoform X1 [K04440; EC 2.7.11.24]
* MAPK13 (112862836): mitogen-activated protein kinase 13 [K04441; EC 2.7.11.24]
* MAPK14 (112862837): mitogen-activated protein kinase 14 [K04441; EC 2.7.11.24]
* MAPK12 (112863384): mitogen-activated protein kinase 12 [K04441; EC 2.7.11.24]
* JUN (112872218): transcription factor AP-1 [K04448]
* ATF2 (112848765): cyclic AMP-dependent transcription factor ATF-2 isoform X1 [K04450]
* MYD88 (112850482): myeloid differentiation primary response protein MyD88 [K04729]
* IRAK1 (112870846): interleukin-1 receptor-associated kinase 1 isoform X1 [K04730; EC 2.7.11.1]
* IRAK4 (112867801): interleukin-1 receptor-associated kinase 4 isoform X1 [K04733; EC 2.7.11.1]
* NFKBIA (112855073): NF-kappa-B inhibitor alpha [K04734]
* UBE2D1 (112854458): ubiquitin-conjugating enzyme E2 D1 isoform X1 [K06689; EC 2.3.2.23]
* UBE2D3 (112858368): ubiquitin-conjugating enzyme E2 D3 isoform X1 [K06689; EC 2.3.2.23]
* UBE2D2 (112860925): ubiquitin-conjugating enzyme E2 D2 [K06689; EC 2.3.2.23]
* IKBKB (112858003): inhibitor of nuclear factor kappa-B kinase subunit beta [K07209; EC 2.7.11.10]
* REL (112869223): proto-oncogene c-Rel [K09254]
* ANK2 (112858804): ankyrin-2 [K09255]
* UBE2N (112863250): ubiquitin-conjugating enzyme E2 N [K10580; EC 2.3.2.23]
* 112856945: ubiquitin-conjugating enzyme E2 variant 1-like [K10704]
* 112856946: ubiquitin-conjugating enzyme E2 variant 1-like [K10704]
* UBE2V2 (112859250): LOW QUALITY PROTEIN: ubiquitin-conjugating enzyme E2 variant 2 [K10704]
* UBE2V1 (112868989): ubiquitin-conjugating enzyme E2 variant 1 isoform X1 [K10704]
* 112872174: ubiquitin-conjugating enzyme E2 variant 1-like isoform X1 [K10704]
* DUOX1 (112855594): dual oxidase [K13411; EC 1.6.3.1, 1.11.1.-]
* DUOX2 (112855595): dual oxidase [K13411; EC 1.6.3.1, 1.11.1.-]
* 112865900: baculoviral IAP repeat-containing protein 3-like [K16060]
* BIRC2 (112865907): baculoviral IAP repeat-containing protein 2 [K16060]
* FAF1 (112848965): FAS-associated factor 1 [K20703]
